Protein processing in endoplasmic reticulum - Candidatus Methylopumilus rimovensis
KEGG pathway mrk04141
Organism: Candidatus Methylopumilus rimovensis (Prokaryotes > Bacteria > Betaproteobacteria > Methylopumilus)
Genes are placed on KEGG's reference pathway by orthology. The organism may not use every step.
Only part of this genome's gene assignments is listed here.
Class: Genetic Information Processing > Folding, sorting and degradation

## Genes
htpG (FIT61_02345): molecular chaperone HtpG [K04079]
